Organism: Fragaria vesca
Source: PlantRegMap (part 2 of 2)
Method: promoter scan with the factor's binding motif, no further support

Genes with the motif in their promoter, continued:
gene17097-v1.0-hybrid, gene17114-v1.0-hybrid, gene17127-v1.0-hybrid, gene17148-v1.0-hybrid, gene17185-v1.0-hybrid, gene17187-v1.0-hybrid, gene17196-v1.0-hybrid, gene17214-v1.0-hybrid, gene17275-v1.0-hybrid, gene17279-v1.0-hybrid, gene17285-v1.0-hybrid, gene17313-v1.0-hybrid, gene17342-v1.0-hybrid, gene17351-v1.0-hybrid, gene17352-v1.0-hybrid, gene17354-v1.0-hybrid, gene17366-v1.0-hybrid, gene17383-v1.0-hybrid, gene17388-v1.0-hybrid, gene17395-v1.0-hybrid, gene17437-v1.0-hybrid, gene17473-v1.0-hybrid, gene17474-v1.0-hybrid, gene17477-v1.0-hybrid, gene17481-v1.0-hybrid,
gene17498-v1.0-hybrid, gene17504-v1.0-hybrid, gene17526-v1.0-hybrid, gene17555-v1.0-hybrid, gene17563-v1.0-hybrid, gene17600-v1.0-hybrid, gene17603-v1.0-hybrid, gene17637-v1.0-hybrid, gene17649-v1.0-hybrid, gene17650-v1.0-hybrid, gene17652-v1.0-hybrid, gene17669-v1.0-hybrid, gene17686-v1.0-hybrid, gene17711-v1.0-hybrid, gene17725-v1.0-hybrid, gene17728-v1.0-hybrid, gene17746-v1.0-hybrid, gene17863-v1.0-hybrid, gene17887-v1.0-hybrid, gene17913-v1.0-hybrid, gene17924-v1.0-hybrid, gene17930-v1.0-hybrid, gene17938-v1.0-hybrid, gene17952-v1.0-hybrid, gene17960-v1.0-hybrid,
gene17981-v1.0-hybrid, gene18001-v1.0-hybrid, gene18009-v1.0-hybrid, gene18056-v1.0-hybrid, gene18086-v1.0-hybrid, gene18102-v1.0-hybrid, gene18122-v1.0-hybrid, gene18157-v1.0-hybrid, gene18182-v1.0-hybrid, gene18225-v1.0-hybrid, gene18228-v1.0-hybrid, gene18290-v1.0-hybrid, gene18303-v1.0-hybrid, gene18312-v1.0-hybrid, gene18315-v1.0-hybrid, gene18323-v1.0-hybrid, gene18324-v1.0-hybrid, gene18332-v1.0-hybrid, gene18342-v1.0-hybrid, gene18365-v1.0-hybrid, gene18370-v1.0-hybrid, gene18384-v1.0-hybrid, gene18385-v1.0-hybrid, gene18430-v1.0-hybrid, gene18450-v1.0-hybrid,
gene18460-v1.0-hybrid, gene18462-v1.0-hybrid, gene18473-v1.0-hybrid, gene18482-v1.0-hybrid, gene18503-v1.0-hybrid, gene18505-v1.0-hybrid, gene18506-v1.0-hybrid, gene18508-v1.0-hybrid, gene18520-v1.0-hybrid, gene18532-v1.0-hybrid, gene18584-v1.0-hybrid, gene18615-v1.0-hybrid, gene18662-v1.0-hybrid, gene18714-v1.0-hybrid, gene18715-v1.0-hybrid, gene18755-v1.0-hybrid, gene18756-v1.0-hybrid, gene18766-v1.0-hybrid, gene18781-v1.0-hybrid, gene18784-v1.0-hybrid, gene18800-v1.0-hybrid, gene18803-v1.0-hybrid, gene18825-v1.0-hybrid, gene18827-v1.0-hybrid, gene18828-v1.0-hybrid,
gene18863-v1.0-hybrid, gene18909-v1.0-hybrid, gene18922-v1.0-hybrid, gene18924-v1.0-hybrid, gene18935-v1.0-hybrid, gene18938-v1.0-hybrid, gene18944-v1.0-hybrid, gene18977-v1.0-hybrid, gene18997-v1.0-hybrid, gene19014-v1.0-hybrid, gene19090-v1.0-hybrid, gene19164-v1.0-hybrid, gene19176-v1.0-hybrid, gene19205-v1.0-hybrid, gene19264-v1.0-hybrid, gene19296-v1.0-hybrid, gene19310-v1.0-hybrid, gene19384-v1.0-hybrid, gene19457-v1.0-hybrid, gene19473-v1.0-hybrid, gene19475-v1.0-hybrid, gene19488-v1.0-hybrid, gene19502-v1.0-hybrid, gene19509-v1.0-hybrid, gene19556-v1.0-hybrid,
gene19571-v1.0-hybrid, gene19575-v1.0-hybrid, gene19591-v1.0-hybrid, gene19619-v1.0-hybrid, gene19637-v1.0-hybrid, gene19670-v1.0-hybrid, gene19702-v1.0-hybrid, gene19703-v1.0-hybrid, gene19790-v1.0-hybrid, gene19827-v1.0-hybrid, gene19856-v1.0-hybrid, gene19860-v1.0-hybrid, gene19866-v1.0-hybrid, gene19868-v1.0-hybrid, gene19885-v1.0-hybrid, gene19886-v1.0-hybrid, gene19887-v1.0-hybrid, gene19895-v1.0-hybrid, gene19914-v1.0-hybrid, gene19941-v1.0-hybrid, gene19953-v1.0-hybrid, gene19968-v1.0-hybrid, gene19994-v1.0-hybrid, gene20000-v1.0-hybrid, gene20005-v1.0-hybrid,
gene20007-v1.0-hybrid, gene20016-v1.0-hybrid, gene20030-v1.0-hybrid, gene20043-v1.0-hybrid, gene20087-v1.0-hybrid, gene20088-v1.0-hybrid, gene20117-v1.0-hybrid, gene20119-v1.0-hybrid, gene20141-v1.0-hybrid, gene20185-v1.0-hybrid, gene20205-v1.0-hybrid, gene20250-v1.0-hybrid, gene20251-v1.0-hybrid, gene20287-v1.0-hybrid, gene20330-v1.0-hybrid, gene20332-v1.0-hybrid, gene20371-v1.0-hybrid, gene20378-v1.0-hybrid, gene20381-v1.0-hybrid, gene20383-v1.0-hybrid, gene20389-v1.0-hybrid, gene20390-v1.0-hybrid, gene20413-v1.0-hybrid, gene20419-v1.0-hybrid, gene20421-v1.0-hybrid,
gene20435-v1.0-hybrid, gene20443-v1.0-hybrid, gene20461-v1.0-hybrid, gene20462-v1.0-hybrid, gene20472-v1.0-hybrid, gene20475-v1.0-hybrid, gene20550-v1.0-hybrid, gene20551-v1.0-hybrid, gene20566-v1.0-hybrid, gene20592-v1.0-hybrid, gene20593-v1.0-hybrid, gene20597-v1.0-hybrid, gene20598-v1.0-hybrid, gene20600-v1.0-hybrid, gene20610-v1.0-hybrid, gene20651-v1.0-hybrid, gene20691-v1.0-hybrid, gene20692-v1.0-hybrid, gene20696-v1.0-hybrid, gene20709-v1.0-hybrid, gene20737-v1.0-hybrid, gene20738-v1.0-hybrid, gene20756-v1.0-hybrid, gene20759-v1.0-hybrid, gene20762-v1.0-hybrid,
gene20790-v1.0-hybrid, gene20817-v1.0-hybrid, gene20849-v1.0-hybrid, gene20850-v1.0-hybrid, gene20855-v1.0-hybrid, gene20856-v1.0-hybrid, gene20901-v1.0-hybrid, gene20925-v1.0-hybrid, gene20931-v1.0-hybrid, gene20972-v1.0-hybrid, gene20981-v1.0-hybrid, gene20987-v1.0-hybrid, gene21001-v1.0-hybrid, gene21006-v1.0-hybrid, gene21018-v1.0-hybrid, gene21026-v1.0-hybrid, gene21065-v1.0-hybrid, gene21073-v1.0-hybrid, gene21074-v1.0-hybrid, gene21109-v1.0-hybrid, gene21130-v1.0-hybrid, gene21137-v1.0-hybrid, gene21138-v1.0-hybrid, gene21139-v1.0-hybrid, gene21211-v1.0-hybrid,
gene21212-v1.0-hybrid, gene21214-v1.0-hybrid, gene21218-v1.0-hybrid, gene21225-v1.0-hybrid, gene21239-v1.0-hybrid, gene21243-v1.0-hybrid, gene21252-v1.0-hybrid, gene21260-v1.0-hybrid, gene21265-v1.0-hybrid, gene21266-v1.0-hybrid, gene21280-v1.0-hybrid, gene21282-v1.0-hybrid, gene21361-v1.0-hybrid, gene21375-v1.0-hybrid, gene21379-v1.0-hybrid, gene21386-v1.0-hybrid, gene21389-v1.0-hybrid, gene21438-v1.0-hybrid, gene21447-v1.0-hybrid, gene21449-v1.0-hybrid, gene21455-v1.0-hybrid, gene21485-v1.0-hybrid, gene21487-v1.0-hybrid, gene21500-v1.0-hybrid, gene21526-v1.0-hybrid,
gene21538-v1.0-hybrid, gene21539-v1.0-hybrid, gene21544-v1.0-hybrid, gene21545-v1.0-hybrid, gene21552-v1.0-hybrid, gene21558-v1.0-hybrid, gene21612-v1.0-hybrid, gene21615-v1.0-hybrid, gene21616-v1.0-hybrid, gene21632-v1.0-hybrid, gene21637-v1.0-hybrid, gene21648-v1.0-hybrid, gene21649-v1.0-hybrid, gene21650-v1.0-hybrid, gene21682-v1.0-hybrid, gene21715-v1.0-hybrid, gene21749-v1.0-hybrid, gene21758-v1.0-hybrid, gene21760-v1.0-hybrid, gene21761-v1.0-hybrid, gene21803-v1.0-hybrid, gene21807-v1.0-hybrid, gene21819-v1.0-hybrid, gene21837-v1.0-hybrid, gene21840-v1.0-hybrid,
gene21880-v1.0-hybrid, gene21910-v1.0-hybrid, gene21930-v1.0-hybrid, gene21939-v1.0-hybrid, gene21942-v1.0-hybrid, gene21986-v1.0-hybrid, gene22003-v1.0-hybrid, gene22004-v1.0-hybrid, gene22009-v1.0-hybrid, gene22014-v1.0-hybrid, gene22065-v1.0-hybrid, gene22170-v1.0-hybrid, gene22211-v1.0-hybrid, gene22243-v1.0-hybrid, gene22250-v1.0-hybrid, gene22264-v1.0-hybrid, gene22295-v1.0-hybrid, gene22314-v1.0-hybrid, gene22316-v1.0-hybrid, gene22384-v1.0-hybrid, gene22394-v1.0-hybrid, gene22398-v1.0-hybrid, gene22410-v1.0-hybrid, gene22425-v1.0-hybrid, gene22445-v1.0-hybrid,
gene22466-v1.0-hybrid, gene22521-v1.0-hybrid, gene22540-v1.0-hybrid, gene22566-v1.0-hybrid, gene22617-v1.0-hybrid, gene22623-v1.0-hybrid, gene22635-v1.0-hybrid, gene22646-v1.0-hybrid, gene22658-v1.0-hybrid, gene22679-v1.0-hybrid, gene22683-v1.0-hybrid, gene22737-v1.0-hybrid, gene22784-v1.0-hybrid, gene22786-v1.0-hybrid, gene22791-v1.0-hybrid, gene22818-v1.0-hybrid, gene22819-v1.0-hybrid, gene22840-v1.0-hybrid, gene22850-v1.0-hybrid, gene22860-v1.0-hybrid, gene22861-v1.0-hybrid, gene22874-v1.0-hybrid, gene22968-v1.0-hybrid, gene22977-v1.0-hybrid, gene22978-v1.0-hybrid,
gene22979-v1.0-hybrid, gene22990-v1.0-hybrid, gene22991-v1.0-hybrid, gene22998-v1.0-hybrid, gene23004-v1.0-hybrid, gene23035-v1.0-hybrid, gene23073-v1.0-hybrid, gene23080-v1.0-hybrid, gene23090-v1.0-hybrid, gene23102-v1.0-hybrid, gene23117-v1.0-hybrid, gene23118-v1.0-hybrid, gene23129-v1.0-hybrid, gene23130-v1.0-hybrid, gene23140-v1.0-hybrid, gene23157-v1.0-hybrid, gene23162-v1.0-hybrid, gene23175-v1.0-hybrid, gene23207-v1.0-hybrid, gene23253-v1.0-hybrid, gene23285-v1.0-hybrid, gene23354-v1.0-hybrid, gene23367-v1.0-hybrid, gene23370-v1.0-hybrid, gene23376-v1.0-hybrid,
gene23403-v1.0-hybrid, gene23404-v1.0-hybrid, gene23420-v1.0-hybrid, gene23447-v1.0-hybrid, gene23449-v1.0-hybrid, gene23451-v1.0-hybrid, gene23466-v1.0-hybrid, gene23495-v1.0-hybrid, gene23499-v1.0-hybrid, gene23561-v1.0-hybrid, gene23581-v1.0-hybrid, gene23592-v1.0-hybrid, gene23594-v1.0-hybrid, gene23597-v1.0-hybrid, gene23632-v1.0-hybrid, gene23638-v1.0-hybrid, gene23640-v1.0-hybrid, gene23655-v1.0-hybrid, gene23656-v1.0-hybrid, gene23665-v1.0-hybrid, gene23684-v1.0-hybrid, gene23705-v1.0-hybrid, gene23707-v1.0-hybrid, gene23708-v1.0-hybrid, gene23712-v1.0-hybrid,
gene23715-v1.0-hybrid, gene23728-v1.0-hybrid, gene23759-v1.0-hybrid, gene23760-v1.0-hybrid, gene23796-v1.0-hybrid, gene23797-v1.0-hybrid, gene23810-v1.0-hybrid, gene23842-v1.0-hybrid, gene23846-v1.0-hybrid, gene23854-v1.0-hybrid, gene23856-v1.0-hybrid, gene23869-v1.0-hybrid, gene23874-v1.0-hybrid, gene23902-v1.0-hybrid, gene23904-v1.0-hybrid, gene23965-v1.0-hybrid, gene23993-v1.0-hybrid, gene24009-v1.0-hybrid, gene24010-v1.0-hybrid, gene24034-v1.0-hybrid, gene24059-v1.0-hybrid, gene24108-v1.0-hybrid, gene24110-v1.0-hybrid, gene24136-v1.0-hybrid, gene24146-v1.0-hybrid,
gene24158-v1.0-hybrid, gene24183-v1.0-hybrid, gene24188-v1.0-hybrid, gene24190-v1.0-hybrid, gene24222-v1.0-hybrid, gene24225-v1.0-hybrid, gene24226-v1.0-hybrid, gene24249-v1.0-hybrid, gene24265-v1.0-hybrid, gene24272-v1.0-hybrid, gene24284-v1.0-hybrid, gene24339-v1.0-hybrid, gene24360-v1.0-hybrid, gene24364-v1.0-hybrid, gene24367-v1.0-hybrid, gene24384-v1.0-hybrid, gene24394-v1.0-hybrid, gene24439-v1.0-hybrid, gene24452-v1.0-hybrid, gene24466-v1.0-hybrid, gene24468-v1.0-hybrid, gene24476-v1.0-hybrid, gene24483-v1.0-hybrid, gene24495-v1.0-hybrid, gene24501-v1.0-hybrid,
gene24521-v1.0-hybrid, gene24544-v1.0-hybrid, gene24553-v1.0-hybrid, gene24562-v1.0-hybrid, gene24568-v1.0-hybrid, gene24576-v1.0-hybrid, gene24591-v1.0-hybrid, gene24596-v1.0-hybrid, gene24602-v1.0-hybrid, gene24604-v1.0-hybrid, gene24605-v1.0-hybrid, gene24625-v1.0-hybrid, gene24637-v1.0-hybrid, gene24648-v1.0-hybrid, gene24669-v1.0-hybrid, gene24756-v1.0-hybrid, gene24764-v1.0-hybrid, gene24769-v1.0-hybrid, gene24779-v1.0-hybrid, gene24797-v1.0-hybrid, gene24807-v1.0-hybrid, gene24808-v1.0-hybrid, gene24823-v1.0-hybrid, gene24851-v1.0-hybrid, gene24857-v1.0-hybrid,
gene24911-v1.0-hybrid, gene24951-v1.0-hybrid, gene24976-v1.0-hybrid, gene25030-v1.0-hybrid, gene25031-v1.0-hybrid, gene25043-v1.0-hybrid, gene25055-v1.0-hybrid, gene25056-v1.0-hybrid, gene25063-v1.0-hybrid, gene25081-v1.0-hybrid, gene25153-v1.0-hybrid, gene25161-v1.0-hybrid, gene25165-v1.0-hybrid, gene25172-v1.0-hybrid, gene25188-v1.0-hybrid, gene25190-v1.0-hybrid, gene25198-v1.0-hybrid, gene25274-v1.0-hybrid, gene25303-v1.0-hybrid, gene25318-v1.0-hybrid, gene25320-v1.0-hybrid, gene25332-v1.0-hybrid, gene25333-v1.0-hybrid, gene25352-v1.0-hybrid, gene25360-v1.0-hybrid,
gene25366-v1.0-hybrid, gene25381-v1.0-hybrid, gene25388-v1.0-hybrid, gene25394-v1.0-hybrid, gene25399-v1.0-hybrid, gene25436-v1.0-hybrid, gene25442-v1.0-hybrid, gene25453-v1.0-hybrid, gene25465-v1.0-hybrid, gene25475-v1.0-hybrid, gene25478-v1.0-hybrid, gene25488-v1.0-hybrid, gene25503-v1.0-hybrid, gene25507-v1.0-hybrid, gene25526-v1.0-hybrid, gene25536-v1.0-hybrid, gene25540-v1.0-hybrid, gene25546-v1.0-hybrid, gene25558-v1.0-hybrid, gene25571-v1.0-hybrid, gene25627-v1.0-hybrid, gene25633-v1.0-hybrid, gene25640-v1.0-hybrid, gene25654-v1.0-hybrid, gene25675-v1.0-hybrid,
gene25686-v1.0-hybrid, gene25712-v1.0-hybrid, gene25737-v1.0-hybrid, gene25756-v1.0-hybrid, gene25764-v1.0-hybrid, gene25774-v1.0-hybrid, gene25796-v1.0-hybrid, gene25797-v1.0-hybrid, gene25802-v1.0-hybrid, gene25805-v1.0-hybrid, gene25809-v1.0-hybrid, gene25851-v1.0-hybrid, gene25856-v1.0-hybrid, gene25865-v1.0-hybrid, gene25873-v1.0-hybrid, gene25912-v1.0-hybrid, gene25965-v1.0-hybrid, gene25974-v1.0-hybrid, gene25976-v1.0-hybrid, gene25996-v1.0-hybrid, gene26003-v1.0-hybrid, gene26034-v1.0-hybrid, gene26036-v1.0-hybrid, gene26046-v1.0-hybrid, gene26058-v1.0-hybrid,
gene26079-v1.0-hybrid, gene26088-v1.0-hybrid, gene26110-v1.0-hybrid, gene26125-v1.0-hybrid, gene26131-v1.0-hybrid, gene26159-v1.0-hybrid, gene26166-v1.0-hybrid, gene26179-v1.0-hybrid, gene26190-v1.0-hybrid, gene26194-v1.0-hybrid, gene26224-v1.0-hybrid, gene26286-v1.0-hybrid, gene26287-v1.0-hybrid, gene26292-v1.0-hybrid, gene26300-v1.0-hybrid, gene26306-v1.0-hybrid, gene26343-v1.0-hybrid, gene26364-v1.0-hybrid, gene26397-v1.0-hybrid, gene26422-v1.0-hybrid, gene26423-v1.0-hybrid, gene26446-v1.0-hybrid, gene26466-v1.0-hybrid, gene26509-v1.0-hybrid, gene26515-v1.0-hybrid,
gene26525-v1.0-hybrid, gene26535-v1.0-hybrid, gene26537-v1.0-hybrid, gene26556-v1.0-hybrid, gene26562-v1.0-hybrid, gene26602-v1.0-hybrid, gene26633-v1.0-hybrid, gene26634-v1.0-hybrid, gene26652-v1.0-hybrid, gene26752-v1.0-hybrid, gene26800-v1.0-hybrid, gene26829-v1.0-hybrid, gene26840-v1.0-hybrid, gene26841-v1.0-hybrid, gene26879-v1.0-hybrid, gene26880-v1.0-hybrid, gene26920-v1.0-hybrid, gene26944-v1.0-hybrid, gene26945-v1.0-hybrid, gene26946-v1.0-hybrid, gene26963-v1.0-hybrid, gene26977-v1.0-hybrid, gene26991-v1.0-hybrid, gene27019-v1.0-hybrid, gene27031-v1.0-hybrid,
gene27032-v1.0-hybrid, gene27034-v1.0-hybrid, gene27040-v1.0-hybrid, gene27044-v1.0-hybrid, gene27047-v1.0-hybrid, gene27068-v1.0-hybrid, gene27076-v1.0-hybrid, gene27081-v1.0-hybrid, gene27082-v1.0-hybrid, gene27096-v1.0-hybrid, gene27097-v1.0-hybrid, gene27150-v1.0-hybrid, gene27172-v1.0-hybrid, gene27173-v1.0-hybrid, gene27189-v1.0-hybrid, gene27194-v1.0-hybrid, gene27209-v1.0-hybrid, gene27210-v1.0-hybrid, gene27235-v1.0-hybrid, gene27237-v1.0-hybrid, gene27267-v1.0-hybrid, gene27378-v1.0-hybrid, gene27397-v1.0-hybrid, gene27400-v1.0-hybrid, gene27402-v1.0-hybrid,
gene27406-v1.0-hybrid, gene27437-v1.0-hybrid, gene27451-v1.0-hybrid, gene27510-v1.0-hybrid, gene27521-v1.0-hybrid, gene27529-v1.0-hybrid, gene27537-v1.0-hybrid, gene27544-v1.0-hybrid, gene27559-v1.0-hybrid, gene27567-v1.0-hybrid, gene27592-v1.0-hybrid, gene27601-v1.0-hybrid, gene27609-v1.0-hybrid, gene27617-v1.0-hybrid, gene27626-v1.0-hybrid, gene27629-v1.0-hybrid, gene27632-v1.0-hybrid, gene27638-v1.0-hybrid, gene27642-v1.0-hybrid, gene27683-v1.0-hybrid, gene27695-v1.0-hybrid, gene27698-v1.0-hybrid, gene27710-v1.0-hybrid, gene27712-v1.0-hybrid, gene27748-v1.0-hybrid,
gene27750-v1.0-hybrid, gene27752-v1.0-hybrid, gene27762-v1.0-hybrid, gene27796-v1.0-hybrid, gene27825-v1.0-hybrid, gene27826-v1.0-hybrid, gene27859-v1.0-hybrid, gene27865-v1.0-hybrid, gene27901-v1.0-hybrid, gene27916-v1.0-hybrid, gene27917-v1.0-hybrid, gene27938-v1.0-hybrid, gene27939-v1.0-hybrid, gene27941-v1.0-hybrid, gene27942-v1.0-hybrid, gene27945-v1.0-hybrid, gene27962-v1.0-hybrid, gene27963-v1.0-hybrid, gene28037-v1.0-hybrid, gene28055-v1.0-hybrid, gene28062-v1.0-hybrid, gene28091-v1.0-hybrid, gene28093-v1.0-hybrid, gene28097-v1.0-hybrid, gene28131-v1.0-hybrid,
gene28139-v1.0-hybrid, gene28155-v1.0-hybrid, gene28165-v1.0-hybrid, gene28192-v1.0-hybrid, gene28213-v1.0-hybrid, gene28228-v1.0-hybrid, gene28229-v1.0-hybrid, gene28253-v1.0-hybrid, gene28302-v1.0-hybrid, gene28306-v1.0-hybrid, gene28311-v1.0-hybrid, gene28340-v1.0-hybrid, gene28341-v1.0-hybrid, gene28373-v1.0-hybrid, gene28419-v1.0-hybrid, gene28420-v1.0-hybrid, gene28421-v1.0-hybrid, gene28439-v1.0-hybrid, gene28458-v1.0-hybrid, gene28459-v1.0-hybrid, gene28500-v1.0-hybrid, gene28511-v1.0-hybrid, gene28516-v1.0-hybrid, gene28522-v1.0-hybrid, gene28525-v1.0-hybrid,
gene28542-v1.0-hybrid, gene28567-v1.0-hybrid, gene28575-v1.0-hybrid, gene28605-v1.0-hybrid, gene28606-v1.0-hybrid, gene28612-v1.0-hybrid, gene28616-v1.0-hybrid, gene28648-v1.0-hybrid, gene28652-v1.0-hybrid, gene28660-v1.0-hybrid, gene28661-v1.0-hybrid, gene28684-v1.0-hybrid, gene28695-v1.0-hybrid, gene28701-v1.0-hybrid, gene28710-v1.0-hybrid, gene28716-v1.0-hybrid, gene28723-v1.0-hybrid, gene28735-v1.0-hybrid, gene28750-v1.0-hybrid, gene28751-v1.0-hybrid, gene28800-v1.0-hybrid, gene28857-v1.0-hybrid, gene28908-v1.0-hybrid, gene28913-v1.0-hybrid, gene28932-v1.0-hybrid,
gene28957-v1.0-hybrid, gene28968-v1.0-hybrid, gene28998-v1.0-hybrid, gene29000-v1.0-hybrid, gene29020-v1.0-hybrid, gene29043-v1.0-hybrid, gene29067-v1.0-hybrid, gene29089-v1.0-hybrid, gene29092-v1.0-hybrid, gene29094-v1.0-hybrid, gene29145-v1.0-hybrid, gene29146-v1.0-hybrid, gene29151-v1.0-hybrid, gene29154-v1.0-hybrid, gene29187-v1.0-hybrid, gene29214-v1.0-hybrid, gene29229-v1.0-hybrid, gene29273-v1.0-hybrid, gene29345-v1.0-hybrid, gene29367-v1.0-hybrid, gene29369-v1.0-hybrid, gene29376-v1.0-hybrid, gene29387-v1.0-hybrid, gene29392-v1.0-hybrid, gene29406-v1.0-hybrid,
gene29423-v1.0-hybrid, gene29431-v1.0-hybrid, gene29450-v1.0-hybrid, gene29473-v1.0-hybrid, gene29477-v1.0-hybrid, gene29480-v1.0-hybrid, gene29485-v1.0-hybrid, gene29498-v1.0-hybrid, gene29500-v1.0-hybrid, gene29568-v1.0-hybrid, gene29598-v1.0-hybrid, gene29603-v1.0-hybrid, gene29631-v1.0-hybrid, gene29654-v1.0-hybrid, gene29664-v1.0-hybrid, gene29704-v1.0-hybrid, gene29711-v1.0-hybrid, gene29731-v1.0-hybrid, gene29753-v1.0-hybrid, gene29754-v1.0-hybrid, gene29759-v1.0-hybrid, gene29760-v1.0-hybrid, gene29763-v1.0-hybrid, gene29766-v1.0-hybrid, gene29767-v1.0-hybrid,
gene29782-v1.0-hybrid, gene29803-v1.0-hybrid, gene29836-v1.0-hybrid, gene29837-v1.0-hybrid, gene29840-v1.0-hybrid, gene29864-v1.0-hybrid, gene29867-v1.0-hybrid, gene29880-v1.0-hybrid, gene29890-v1.0-hybrid, gene29897-v1.0-hybrid, gene29904-v1.0-hybrid, gene29905-v1.0-hybrid, gene29945-v1.0-hybrid, gene29954-v1.0-hybrid, gene29957-v1.0-hybrid, gene30021-v1.0-hybrid, gene30032-v1.0-hybrid, gene30033-v1.0-hybrid, gene30074-v1.0-hybrid, gene30075-v1.0-hybrid, gene30077-v1.0-hybrid, gene30082-v1.0-hybrid, gene30085-v1.0-hybrid, gene30090-v1.0-hybrid, gene30091-v1.0-hybrid,
gene30092-v1.0-hybrid, gene30095-v1.0-hybrid, gene30117-v1.0-hybrid, gene30132-v1.0-hybrid, gene30145-v1.0-hybrid, gene30146-v1.0-hybrid, gene30179-v1.0-hybrid, gene30183-v1.0-hybrid, gene30196-v1.0-hybrid, gene30229-v1.0-hybrid, gene30250-v1.0-hybrid, gene30252-v1.0-hybrid, gene30259-v1.0-hybrid, gene30285-v1.0-hybrid, gene30290-v1.0-hybrid, gene30353-v1.0-hybrid, gene30426-v1.0-hybrid, gene30453-v1.0-hybrid, gene30478-v1.0-hybrid, gene30480-v1.0-hybrid, gene30483-v1.0-hybrid, gene30494-v1.0-hybrid, gene30503-v1.0-hybrid, gene30506-v1.0-hybrid, gene30508-v1.0-hybrid,
gene30510-v1.0-hybrid, gene30511-v1.0-hybrid, gene30575-v1.0-hybrid, gene30585-v1.0-hybrid, gene30586-v1.0-hybrid, gene30587-v1.0-hybrid, gene30591-v1.0-hybrid, gene30611-v1.0-hybrid, gene30623-v1.0-hybrid, gene30668-v1.0-hybrid, gene30699-v1.0-hybrid, gene30718-v1.0-hybrid, gene30733-v1.0-hybrid, gene30759-v1.0-hybrid, gene30796-v1.0-hybrid, gene30807-v1.0-hybrid, gene30813-v1.0-hybrid, gene30831-v1.0-hybrid, gene30836-v1.0-hybrid, gene30860-v1.0-hybrid, gene30868-v1.0-hybrid, gene30869-v1.0-hybrid, gene30870-v1.0-hybrid, gene30871-v1.0-hybrid, gene30889-v1.0-hybrid,
gene30894-v1.0-hybrid, gene30964-v1.0-hybrid, gene30971-v1.0-hybrid, gene30978-v1.0-hybrid, gene30992-v1.0-hybrid, gene31002-v1.0-hybrid, gene31014-v1.0-hybrid, gene31026-v1.0-hybrid, gene31031-v1.0-hybrid, gene31032-v1.0-hybrid, gene31041-v1.0-hybrid, gene31051-v1.0-hybrid, gene31058-v1.0-hybrid, gene31061-v1.0-hybrid, gene31088-v1.0-hybrid, gene31091-v1.0-hybrid, gene31097-v1.0-hybrid, gene31128-v1.0-hybrid, gene31133-v1.0-hybrid, gene31150-v1.0-hybrid, gene31156-v1.0-hybrid, gene31163-v1.0-hybrid, gene31176-v1.0-hybrid, gene31187-v1.0-hybrid, gene31199-v1.0-hybrid,
gene31212-v1.0-hybrid, gene31224-v1.0-hybrid, gene31243-v1.0-hybrid, gene31249-v1.0-hybrid, gene31256-v1.0-hybrid, gene31261-v1.0-hybrid, gene31262-v1.0-hybrid, gene31266-v1.0-hybrid, gene31277-v1.0-hybrid, gene31327-v1.0-hybrid, gene31329-v1.0-hybrid, gene31404-v1.0-hybrid, gene31425-v1.0-hybrid, gene31429-v1.0-hybrid, gene31436-v1.0-hybrid, gene31437-v1.0-hybrid, gene31445-v1.0-hybrid, gene31448-v1.0-hybrid, gene31450-v1.0-hybrid, gene31451-v1.0-hybrid, gene31485-v1.0-hybrid, gene31488-v1.0-hybrid, gene31489-v1.0-hybrid, gene31512-v1.0-hybrid, gene31549-v1.0-hybrid,
gene31580-v1.0-hybrid, gene31633-v1.0-hybrid, gene31634-v1.0-hybrid, gene31663-v1.0-hybrid, gene31686-v1.0-hybrid, gene31687-v1.0-hybrid, gene31703-v1.0-hybrid, gene31707-v1.0-hybrid, gene31714-v1.0-hybrid, gene31718-v1.0-hybrid, gene31738-v1.0-hybrid, gene31746-v1.0-hybrid, gene31749-v1.0-hybrid, gene31752-v1.0-hybrid, gene31760-v1.0-hybrid, gene31763-v1.0-hybrid, gene31878-v1.0-hybrid, gene31881-v1.0-hybrid, gene31896-v1.0-hybrid, gene31914-v1.0-hybrid, gene31925-v1.0-hybrid, gene31978-v1.0-hybrid, gene31997-v1.0-hybrid, gene31998-v1.0-hybrid, gene32022-v1.0-hybrid,
gene32035-v1.0-hybrid, gene32036-v1.0-hybrid, gene32042-v1.0-hybrid, gene32043-v1.0-hybrid, gene32080-v1.0-hybrid, gene32081-v1.0-hybrid, gene32084-v1.0-hybrid, gene32104-v1.0-hybrid, gene32106-v1.0-hybrid, gene32118-v1.0-hybrid, gene32120-v1.0-hybrid, gene32122-v1.0-hybrid, gene32126-v1.0-hybrid, gene32128-v1.0-hybrid, gene32129-v1.0-hybrid, gene32152-v1.0-hybrid, gene32159-v1.0-hybrid, gene32175-v1.0-hybrid, gene32185-v1.0-hybrid, gene32224-v1.0-hybrid, gene32225-v1.0-hybrid, gene32231-v1.0-hybrid, gene32237-v1.0-hybrid, gene32255-v1.0-hybrid, gene32277-v1.0-hybrid,
gene32294-v1.0-hybrid, gene32319-v1.0-hybrid, gene32332-v1.0-hybrid, gene32355-v1.0-hybrid, gene32356-v1.0-hybrid, gene32372-v1.0-hybrid, gene32379-v1.0-hybrid, gene32384-v1.0-hybrid, gene32412-v1.0-hybrid, gene32440-v1.0-hybrid, gene32455-v1.0-hybrid, gene32457-v1.0-hybrid, gene32469-v1.0-hybrid, gene32490-v1.0-hybrid, gene32509-v1.0-hybrid, gene32512-v1.0-hybrid, gene32522-v1.0-hybrid, gene32527-v1.0-hybrid, gene32531-v1.0-hybrid, gene32540-v1.0-hybrid, gene32571-v1.0-hybrid, gene32612-v1.0-hybrid, gene32638-v1.0-hybrid, gene32641-v1.0-hybrid, gene32651-v1.0-hybrid,
gene32652-v1.0-hybrid, gene32661-v1.0-hybrid, gene32663-v1.0-hybrid, gene32685-v1.0-hybrid, gene32688-v1.0-hybrid, gene33408-v1.0-hybrid, gene33824-v1.0-hybrid, gene33862-v1.0-hybrid, gene33880-v1.0-hybrid, gene33900-v1.0-hybrid, gene33940-v1.0-hybrid, gene33977-v1.0-hybrid, gene34001-v1.0-hybrid, gene34027-v1.0-hybrid, gene34053-v1.0-hybrid, gene34080-v1.0-hybrid, gene34099-v1.0-hybrid, gene34122-v1.0-hybrid, gene34156-v1.0-hybrid, gene34163-v1.0-hybrid, gene34174-v1.0-hybrid, gene34191-v1.0-hybrid, gene34205-v1.0-hybrid, gene34264-v1.0-hybrid, gene34315-v1.0-hybrid,
gene34325-v1.0-hybrid, gene34345-v1.0-hybrid, gene34362-v1.0-hybrid, gene34366-v1.0-hybrid, gene34380-v1.0-hybrid, gene34425-v1.0-hybrid, gene34434-v1.0-hybrid, gene34437-v1.0-hybrid, gene34462-v1.0-hybrid, gene34466-v1.0-hybrid, gene34473-v1.0-hybrid, gene34476-v1.0-hybrid, gene34511-v1.0-hybrid, gene34558-v1.0-hybrid, gene34564-v1.0-hybrid, gene34575-v1.0-hybrid, gene34631-v1.0-hybrid, gene34644-v1.0-hybrid, gene34652-v1.0-hybrid, gene34673-v1.0-hybrid, gene34683-v1.0-hybrid, gene34687-v1.0-hybrid, gene34690-v1.0-hybrid, gene34704-v1.0-hybrid, gene34712-v1.0-hybrid,
gene34720-v1.0-hybrid, gene34744-v1.0-hybrid, gene34745-v1.0-hybrid, gene34753-v1.0-hybrid, gene34799-v1.0-hybrid, gene34809-v1.0-hybrid, gene34858-v1.0-hybrid, gene34861-v1.0-hybrid, gene34862-v1.0-hybrid, gene34872-v1.0-hybrid, gene34948-v1.0-hybrid, gene34949-v1.0-hybrid, gene35024-v1.0-hybrid, gene35072-v1.0-hybrid, gene35073-v1.0-hybrid, gene35114-v1.0-hybrid, gene35150-v1.0-hybrid, gene35156-v1.0-hybrid, gene35191-v1.0-hybrid, gene35197-v1.0-hybrid, gene35206-v1.0-hybrid, gene35217-v1.0-hybrid, gene35223-v1.0-hybrid, gene35227-v1.0-hybrid

Regulon: gene11145-v1.0-hybrid targets
